One subsystem of EMBL GEMs Tepidimonas taiwanensis VT154 175, a genome-scale metabolic model of Tepidimonas taiwanensis VT154 175: 16 reactions and 8 genes.
The model file names no subsystems; reactions are grouped by the subsystem or pathway that their identifiers have in BiGG, VMH, KEGG or MetaCyc, so a group may be only a fragment of its pathway.

reaction | equation | compartment | EC | gene rule | PMID
Lysine oxygenase | L-Lysine + O2 => CO2 + H+ + H2O + 5-Aminopentanamide | cytosol | 1.13.12.2 | WP_052231494.1 | -
APENTAMAH | H2O + 5-Aminopentanamide => 5-Aminopentanoate + Ammonia | cytosol | 3.5.1.30 | WP_043700333.1 | -
5-aminopentanoate:2-oxoglutarate aminotransferase | 2-Oxoglutarate + 5-Aminopentanoate <=> L-Glutamate + 5-Oxopentanoate | cytosol | 2.6.1.48 | WP_043703061.1 | -
2 aminoadipate transaminase | L-Glutamate + 2 Oxoadipate <=> 2-Oxoglutarate + L 2 Aminoadipate | cytosol | 2.6.1.39 | - | -
Glutarate-semialdehyde:NAD+ oxidoreductase | H2O + Nicotinamide adenine dinucleotide + 5-Oxopentanoate => 2 H+ + Nicotinamide adenine dinucleotide - reduced + Glutarate | cytosol | 1.2.1.20 | WP_043703121.1 | -
Glutaryl-CoA synthetase | ATP + Coenzyme A + Glutarate => ADP + Phosphate + Glutaryl-CoA | cytosol | 6.2.1.6 | WP_043700725.1 | -
Glutaryl-CoA dehydrogenase (citosol) | Flavin adenine dinucleotide oxidized + H+ + Glutaryl-CoA => Crotonoyl-CoA + CO2 + Flavin adenine dinucleotide reduced | cytosol | 1.3.99.7 | WP_043703058.1 | -
Lysine racemase | L-Lysine <=> D-Lysine | cytosol | 5.1.1.9 | - | -
D Lysinepyruvate aminotransferase | Pyruvate + D-Lysine <=> D-Alanine + 6-Amino-2-oxohexanoate | cytosol | - | - | -
PPD2CSPp spontaneous cyclization reaction | 6-Amino-2-oxohexanoate <=> H2O + Delta1-Piperideine-2-carboxylate | cytosol | - | - | -
L PipecolateNADP 2 oxidoreductase | H+ + Nicotinamide adenine dinucleotide phosphate - reduced + Delta1-Piperideine-2-carboxylate => Nicotinamide adenine dinucleotide phosphate + L-Pipecolate | cytosol | 1.5.1.21 | - | -
L Pipecolateoxygen 1 6 oxidoreductase | O2 + L-Pipecolate => H+ + Hydrogen peroxide + 2,3,4,5-Tetrahydropyridine-2-carboxylate | cytosol | 1.5.3.7 | - | -
AAPSAS | H+ + H2O + 2,3,4,5-Tetrahydropyridine-2-carboxylate <=> L 2 Aminoadipate 6 semialdehyde | cytosol | 1.2.1.31, 1.4.1.18 | - | -
L-aminoadipate-semialdehyde dehydrogenase (NADH) | H2O + Nicotinamide adenine dinucleotide + L 2 Aminoadipate 6 semialdehyde => 2 H+ + Nicotinamide adenine dinucleotide - reduced + L 2 Aminoadipate | cytosol | 1.2.1.31 | - | -
2 Oxoadipatelipoamde 2 oxidoreductase decarboxylating and acceptor succinylating | H+ + 2 Oxoadipate + Lipoamide => CO2 + S-Glutaryldihydrolipoamide | cytosol | 1.2.4.2 | WP_043702548.1 | -
Glutaryl CoAdihydrolipoamide S succinyltransferase | Coenzyme A + S-Glutaryldihydrolipoamide => Dihydrolipoamide + Glutaryl-CoA | cytosol | 2.3.1.61 | WP_043702533.1 | -

Genes: WP_043700333.1, WP_043703061.1, WP_043700725.1, WP_043702533.1, WP_043703058.1, WP_052231494.1, WP_043702548.1, WP_043703121.1

Subsystem: Lysine metabolism